One subsystem of EMBL GEMs Streptomyces silaceus ACCC40021, a genome-scale metabolic model of Streptomyces silaceus ACCC40021: 39 reactions and 30 genes.
The model file names no subsystems; reactions are grouped by the subsystem or pathway that their identifiers have in BiGG, VMH, KEGG or MetaCyc, so a group may be only a fragment of its pathway.

1. 4 aminobutyrate reversible transport in via proton symport
   4-Aminobutanoate [extracellular space] + H+ [extracellular space] ⇌ 4-Aminobutanoate [cytosol] + H+ [cytosol]
   Genes: WP_076686350.1

2. Acetoacetate transport via proton symport
   Acetoacetate [extracellular space] + H+ [extracellular space] ⇌ Acetoacetate [cytosol] + H+ [cytosol]

3. Acetaldehyde reversible transport
   Acetaldehyde [extracellular space] ⇌ Acetaldehyde [cytosol]
   Genes: none (spontaneous)

4. Adenine transport in via proton symport
   Adenine [extracellular space] + H+ [extracellular space] → Adenine [cytosol] + H+ [cytosol]
   Genes: WP_076683876.1

5. L arganine reversible transport via proton symport
   L-Arginine [extracellular space] + H+ [extracellular space] → L-Arginine [cytosol] + H+ [cytosol]
   Genes: WP_076684035.1

6. ARGtiDF
   L-Arginine [extracellular space] ⇌ L-Arginine [cytosol]
   Genes: WP_076687144.1

7. Benzoate transport (diffusion)
   Benzoate [extracellular space] ⇌ Benzoate [cytosol]
   Genes: none (spontaneous)

8. CO2 transporter via diffusion
   CO2 [extracellular space] ⇌ CO2 [cytosol]
   Genes: none (spontaneous)

9. Deoxyadenosine transport in via proton symport
   Deoxyadenosine [extracellular space] + H+ [extracellular space] → Deoxyadenosine [cytosol] + H+ [cytosol]
   Genes: WP_076685786.1

10. D lactate transport via proton symport
   H+ [extracellular space] + D-Lactate [extracellular space] ⇌ H+ [cytosol] + D-Lactate [cytosol]
   Genes: WP_076685831.1

11. Deoxyribose transport via ABC system
   ATP [cytosol] + H2O [cytosol] + Deoxyribose [extracellular space] → ADP [cytosol] + H+ [cytosol] + Phosphate [cytosol] + Deoxyribose [cytosol]
   Genes: WP_076683367.1 and WP_076684002.1 and WP_076684004.1

12. D-glucose transport in via proton symport
   D-Glucose [extracellular space] + H+ [extracellular space] → D-Glucose [cytosol] + H+ [cytosol]
   Genes: WP_062770757.1

13. Glyceraldehyde facilitated diffusion
   D-Glyceraldehyde [extracellular space] ⇌ D-Glyceraldehyde [cytosol]
   Genes: WP_076687024.1

14. Glycolate transport via proton symport, reversible
   Glycolate [extracellular space] + H+ [extracellular space] ⇌ Glycolate [cytosol] + H+ [cytosol]
   Genes: WP_076685831.1

15. Glycerol transport via channel
   Glycerol [cytosol] ⇌ Glycerol [extracellular space]
   Genes: WP_076687024.1

16. Glycine reversible transport via proton symport
   Glycine [extracellular space] + H+ [extracellular space] ⇌ Glycine [cytosol] + H+ [cytosol]
   Genes: WP_076689262.1

17. Guanosine transport in via proton symport
   Guanosine [extracellular space] + H+ [extracellular space] → Guanosine [cytosol] + H+ [cytosol]
   Genes: WP_076685786.1

18. Guanine reversible transport via proton symport
   Guanine [extracellular space] + H+ [extracellular space] → Guanine [cytosol] + H+ [cytosol]
   Genes: WP_062773368.1 or WP_076683876.1

19. H2O transport via diffusion
   H2O [extracellular space] ⇌ H2O [cytosol]
   Genes: WP_076689659.1 (can also be spontaneous)

20. H2St
   Hydrogen sulfide [extracellular space] ⇌ Hydrogen sulfide [cytosol]
   Genes: none (spontaneous)

21. Hypoxanthine reversible transport via proton symport
   H+ [extracellular space] + Hypoxanthine [extracellular space] → H+ [cytosol] + Hypoxanthine [cytosol]
   Genes: WP_062773368.1

22. Potassium reversible transport  via proton symport
   H+ [extracellular space] + Potassium [extracellular space] → H+ [cytosol] + Potassium [cytosol]
   Genes: WP_076687797.1

23. L lactate reversible transport via proton symport
   H+ [extracellular space] + L-Lactate [extracellular space] ⇌ H+ [cytosol] + L-Lactate [cytosol]
   Genes: WP_076685831.1 or WP_076689550.1

24. L lysine reversible transport via proton symport
   H+ [extracellular space] + L-Lysine [extracellular space] → H+ [cytosol] + L-Lysine [cytosol]
   Genes: WP_079250273.1

25. LYStiDF
   L-Lysine [extracellular space] ⇌ L-Lysine [cytosol]
   Genes: WP_076687144.1

26. Sodium proton antiporter  HNA is 11
   Sodium [cytosol] + H+ [extracellular space] → H+ [cytosol] + Sodium [extracellular space]
   Genes: WP_076682946.1 or WP_076684590.1 or WP_076686359.1

27. Ammonia reversible transport
   Ammonium [extracellular space] ⇌ Ammonium [cytosol]
   Genes: WP_076684300.1 (can also be spontaneous)

28. NO transport (diffusion)
   Nitric oxide [extracellular space] ⇌ Nitric oxide [cytosol]

29. O2 transport  diffusion
   O2 [extracellular space] ⇌ O2 [cytosol]
   Genes: none (spontaneous)

30. Ornithine transport via diffusion
   Ornithine [extracellular space] ⇌ Ornithine [cytosol]
   Genes: WP_076687144.1

31. Phosphate reversible transport via symport
   H+ [extracellular space] + Phosphate [extracellular space] ⇌ H+ [cytosol] + Phosphate [cytosol]
   Genes: WP_062773257.1

32. Pantothenate reversible transport via proton symport
   H+ [extracellular space] + (R)-Pantothenate [extracellular space] ⇌ H+ [cytosol] + (R)-Pantothenate [cytosol]
   Genes: WP_076686905.1

33. L proline reversible transport via proton symport
   H+ [extracellular space] + L-Proline [extracellular space] ⇌ H+ [cytosol] + L-Proline [cytosol]
   Genes: WP_076684613.1 or WP_076686246.1 or WP_076686575.1 or WP_076689262.1

34. Pyruvate transport in via proton symport
   H+ [extracellular space] + Pyruvate [extracellular space] ⇌ H+ [cytosol] + Pyruvate [cytosol]
   Genes: WP_076689550.1

35. Spermidine transport out via proton antiport
   Spermidine [cytosol] + H+ [extracellular space] → H+ [cytosol] + Spermidine [extracellular space]
   Genes: WP_076685672.1

36. Succinate transport via proton symport
   H+ [extracellular space] + Succinate [extracellular space] ⇌ H+ [cytosol] + Succinate [cytosol]
   Genes: WP_076684405.1

37. Urea transport via facilitate diffusion
   Urea [extracellular space] ⇌ Urea [cytosol]
   Genes: WP_076687024.1 or WP_076689498.1

38. Xanthine reversible transport
   Xanthine [extracellular space] ⇌ Xanthine [cytosol]
   Genes: WP_076688731.1

39. Xanthosine transport in via proton symport
   H+ [extracellular space] + Xanthosine [extracellular space] ⇌ H+ [cytosol] + Xanthosine [cytosol]
   Genes: WP_076685786.1

Subsystem: Transport, extracellular